UDP-alpha-D-xylose biosynthesis in Sipha flava

Class: Nucleotide-sugar biosynthesis. Proteins placed by automatic annotation (unreviewed entries).

Sub-pathway: UDP-alpha-D-xylose from UDP-alpha-D-glucuronate
Step 1 of 1: UDP-glucuronate decarboxylase (EC 4.1.1.35). Genes: LOC112690612 (A0A2S2Q916)
  UDP-alpha-D-glucuronate + H(+) = UDP-alpha-D-xylose + CO2 [RHEA:23916]
